Pathway: Other glycan degradation - Gossypium hirsutum (upland cotton)
KEGG pathway ghi00511
Organism: Gossypium hirsutum (upland cotton) (Eukaryotes > Plants > Eudicots > Mallow family)
Projected from a reference pathway through KEGG orthologs, so not all of it need apply to this organism.
Class: Metabolism > Glycan biosynthesis and metabolism

Genes
  107928099: beta-galactosidase [K01190; EC 3.2.1.23]
  107962353: beta-galactosidase [K01190; EC 3.2.1.23]
  107887592: probable alpha-mannosidase At5g13980 [K01191; EC 3.2.1.24]
  107888446: alpha-mannosidase At3g26720 isoform X2 [K01191; EC 3.2.1.24]
  107909461: alpha-mannosidase [K01191; EC 3.2.1.24]
  107912379: alpha-mannosidase At3g26720 [K01191; EC 3.2.1.24]
  107936527: alpha-mannosidase-like isoform X1 [K01191; EC 3.2.1.24]
  107948508: probable alpha-mannosidase At5g13980 isoform X1 [K01191; EC 3.2.1.24]
  107948549: probable alpha-mannosidase At5g13980 isoform X1 [K01191; EC 3.2.1.24]
  107949631: probable alpha-mannosidase At5g13980 [K01191; EC 3.2.1.24]
  107931058: alpha-L-fucosidase 1 [K01206; EC 3.2.1.51]
  107947273: alpha-L-fucosidase 1-like [K01206; EC 3.2.1.51]
  107948258: alpha-L-fucosidase 1 [K01206; EC 3.2.1.51]
  107931828: cytosolic endo-beta-N-acetylglucosaminidase 1-like isoform X1 [K01227; EC 3.2.1.96]
  107939385: cytosolic endo-beta-N-acetylglucosaminidase 1-like [K01227; EC 3.2.1.96]
  107955207: LOW QUALITY PROTEIN: cytosolic endo-beta-N-acetylglucosaminidase 1 [K01227; EC 3.2.1.96]
  107957163: LOW QUALITY PROTEIN: cytosolic endo-beta-N-acetylglucosaminidase 1 [K01227; EC 3.2.1.96]
  107933497: probable isoaspartyl peptidase\/L-asparaginase 3 isoform X1 [K01444; EC 3.5.1.26]
  107955112: probable isoaspartyl peptidase\/L-asparaginase 3 isoform X1 [K01444; EC 3.5.1.26]
  107906099: beta-galactosidase 17 [K12309; EC 3.2.1.23]
  107958388: beta-galactosidase 17-like [K12309; EC 3.2.1.23]
  107891887: beta-hexosaminidase 2 [K12373; EC 3.2.1.52]
  107897784: beta-hexosaminidase 1-like [K12373; EC 3.2.1.52]
  107917939: beta-hexosaminidase 3 [K12373; EC 3.2.1.52]
  107926083: beta-hexosaminidase 1 [K12373; EC 3.2.1.52]
  107930671: beta-hexosaminidase 1-like [K12373; EC 3.2.1.52]
  107959889: beta-hexosaminidase 1 [K12373; EC 3.2.1.52]
  107916529: alpha-L-fucosidase 2 isoform X1 [K15923; EC 3.2.1.51]
  107916530: alpha-L-fucosidase 2 [K15923; EC 3.2.1.51]
  107938309: alpha-L-fucosidase 2 isoform X1 [K15923; EC 3.2.1.51]
  107890570: non-lysosomal glucosylceramidase [K17108; EC 3.2.1.45]
  107897751: non-lysosomal glucosylceramidase-like isoform X1 [K17108; EC 3.2.1.45]
  107914844: non-lysosomal glucosylceramidase isoform X1 [K17108; EC 3.2.1.45]
  107920633: non-lysosomal glucosylceramidase [K17108; EC 3.2.1.45]
  107928446: non-lysosomal glucosylceramidase-like isoform X1 [K17108; EC 3.2.1.45]
  107939039: non-lysosomal glucosylceramidase isoform X1 [K17108; EC 3.2.1.45]
  107945203: non-lysosomal glucosylceramidase isoform X1 [K17108; EC 3.2.1.45]
